A KEGG organism pathway
Organism: Spiroplasma tabanidicola (Prokaryotes > Bacteria > Mycoplasmatota > Spiroplasma)
Genes are placed on KEGG's reference pathway by orthology. The organism may not use every step.
Only part of this genome's gene assignments is listed here.

Reactions
- Glycerone phosphate => D-Glyceraldehyde 3-phosphate. D-Glyceraldehyde 3-phosphate <=> Glycerone phosphate (R01015, EC 5.3.1.1). Catalysed by triosephosphate isomerase (TIM): tpiA (STABA_v1c02500).

Name of this pathway: Inositol phosphate metabolism - Spiroplasma tabanidicola
KEGG pathway stab00562
Class: Metabolism > Carbohydrate metabolism
